Oxidative phosphorylation in Amaricoccus solimangrovi

Class: Energy metabolism. Proteins placed by automatic annotation (unreviewed entries).

Member: cytochrome-c oxidase (EC 7.1.1.9). Genes: ctaD (FJM51_10475, A0A501WNM9), ctaD (FJM51_08155, A0A501WS46), ctaD (FJM51_02495, A0A501WU32), ccoN (FJM51_10605, A0A501WUS3)
  4 Fe(II)-[cytochrome c] + O2 + 8 H(+)(in) = 4 Fe(III)-[cytochrome c] + 2 H2O + 4 H(+)(out) [RHEA:11436]
Other members. Genes: ccoP (FJM51_10620, A0A501WRJ2)
